Polypeptide chain elongation in Actinoplanes friuliensis DSM 7358

Class: Protein biosynthesis. Proteins placed by automatic annotation (unreviewed entries).

Other members. Genes: efp (AFR_30650, U5W8S1)
